Heme A biosynthesis in Kangsaoukella pontilimi

Class: Porphyrin-containing compound metabolism. Proteins placed by automatic annotation (unreviewed entries).

Sub-pathway: heme A from heme O
Step 1 of 1: heme a synthase (EC 1.17.99.9). Genes: ctaA (GQ651_08110, A0A7C9IG38)
  Fe(II)-heme o + 2 A + H2O = Fe(II)-heme a + 2 AH2 [RHEA:63388]
